Organism: Rubrivivax albus. Proteins placed by automatic annotation (unreviewed entries).

Sub-pathway: N-formimidoyl-L-glutamate from L-histidine
Step 1 of 3: histidine ammonia-lyase (EC 4.3.1.3). Genes: hutH (ENE75_02275, A0A437K0B3)
  L-histidine = trans-urocanate + NH4(+) [RHEA:21232]
Step 2 of 3: urocanate hydratase (EC 4.2.1.49). Genes: hutU (ENE75_02270, A0A3S2X3D0)
  4-imidazolone-5-propanoate = trans-urocanate + H2O [RHEA:13101]
Step 3 of 3: imidazolonepropionase (EC 3.5.2.7). Genes: hutI (ENE75_02255, A0A3S2TPK1)
  4-imidazolone-5-propanoate + H2O = N-formimidoyl-L-glutamate [RHEA:23660]

Pathway: L-histidine degradation into L-glutamate (amino-acid degradation) in Rubrivivax albus.
